Methylamine degradation in Thermobacillus composti KWC4

Class: One-carbon metabolism. Proteins placed by automatic annotation (unreviewed entries).

Other members. Genes: Theco_3298 (L0EIA0)
